# alpha-Linolenic acid metabolism - Marinomonas rhizomae
KEGG pathway mrhi00592
Organism: Marinomonas rhizomae (Prokaryotes > Bacteria > other Gammaproteobacteria > Marinomonas)
Derived from the reference map by orthology, which does not show that the pathway is active here.
Only part of this genome's gene assignments is listed here.
Class: Metabolism > Lipid metabolism

Reactions
* 3-Oxo-OPC8-CoA => OPC6-CoA. OPC6-CoA + Acetyl-CoA <=> CoA + 3-Oxo-OPC8-CoA (R07891, EC 2.3.1.16). Catalysed by acetyl-CoA acyltransferase: fadA (KDW99_13295).
* 3-Oxo-OPC6-CoA => OPC4-CoA. OPC4-CoA + Acetyl-CoA <=> CoA + 3-Oxo-OPC6-CoA (R07895, EC 2.3.1.16). Catalysed by acetyl-CoA acyltransferase: fadA.
* 3-Oxo-OPC4-CoA => (+)-7-Isojasmonic acid CoA. (+)-7-Isojasmonic acid CoA + Acetyl-CoA <=> CoA + 3-Oxo-OPC4-CoA (R07899, EC 2.3.1.16). Catalysed by acetyl-CoA acyltransferase: fadA.
